Carbohydrate-active enzymes of one genome, by CAZy family (locus or protein name [GenBank protein]).
Glycoside Hydrolases (GH) in 26 proteins; GlycosylTransferases (GT) in 40 proteins; Polysaccharide Lyases (PL) in 1 proteins; Carbohydrate Esterases (CE) in 1 proteins; Carbohydrate-Binding Modules (CBM) in 11 proteins

GH3
  G7071_08355 [QIK75447.1]
  G7071_13605 [QIK77429.1]
GH13
  G7071_18520 [QIK77130.1]
  G7071_11415 (TreS) [QIK77379.1]
  G7071_02130 [QIK74413.1]
GH15
  G7071_13190 [QIK76240.1]
GH16
  G7071_03175 [QIK74579.1]
  G7071_07080 [QIK75224.1]
  G7071_07245 [QIK75255.1]
  G7071_02610 [QIK74490.1]
GH43
  G7071_06075 [QIK77284.1]
  G7071_06080 [QIK75057.1]
GH77
  G7071_15640 (MalQ) [QIK76642.1]
GH99
  G7071_01355 [QIK74283.1]
GH184
  G7071_00590 [QIK77165.1]
GHnc
  G7071_14110 [QIK76388.1]
  G7071_00910 [QIK74211.1]
  G7071_02690 [QIK74503.1]
  G7071_01205 [QIK77177.1]
  G7071_15070 [QIK77459.1]
GHnc+CBMnc
  G7071_10385 (fragment) [QIK75786.1]
GT1
  G7071_01500 [QIK74311.1]
GT2
  G7071_01325 (fragment) [QIK74277.1]
  G7071_09240 [QIK75600.1]
  G7071_09185 [QIK75590.1]
  G7071_01470 [QIK74305.1]
  G7071_01235 (fragment) [QIK74265.1]
  G7071_01330 (fragment) [QIK74278.1]
  G7071_14760 [QIK77451.1]
  G7071_18200 [QIK77515.1]
  G7071_17640 [QIK76988.1]
  G7071_09170 [QIK75588.1]
  G7071_18195 (fragment) [QIK77078.1]
  G7071_08395 [QIK75455.1]
  G7071_05680 [QIK74993.1]
GT4
  G7071_16040 [QIK76708.1]
  G7071_11385 [QIK75955.1]
  G7071_03335 [QIK74607.1]
  G7071_17470 [QIK76957.1]
  G7071_02400 [QIK74459.1]
  G7071_07185 (fragment) [QIK75244.1]
  G7071_15025 (fragment) [QIK76536.1]
  G7071_11380 [QIK75954.1]
  G7071_07130 [QIK75233.1]
  G7071_07160 [QIK75239.1]
  G7071_11390 [QIK75956.1]
  G7071_13525 [QIK76292.1]
  G7071_07425 (MshA) [QIK75286.1]
  G7071_01430 [QIK74297.1]
  G7071_07025 [QIK75214.1]
  G7071_15030 (fragment) [QIK76537.1]
GT20
  G7071_07705 [QIK75332.1]
GT28
  G7071_16710 (MurG) [QIK76824.1]
GT39
  G7071_01990 [QIK74390.1]
GT51
  G7071_03695 [QIK74661.1]
  G7071_05340 [QIK74940.1]
GT119
  G7071_16715 (FtsW) [QIK76825.1]
  G7071_18280 (RodA) [QIK77093.1]
  G7071_05090 [QIK74897.1]
GTnc
  G7071_05675 [QIK74992.1]
  G7071_17655 [QIK76991.1]
PLnc
  G7071_12310 [QIK76093.1]
CE14
  G7071_00630 (MshB) [QIK74162.1]
CBM6
  G7071_13565 [QIK76298.1]
CBM48+GH13
  G7071_04490 (GlgX) [QIK74796.1]
  G7071_11405 (GlgB) [QIK75958.1]
  G7071_11440 (GlgX) [QIK75961.1]
CBM50
  G7071_09340 [QIK77335.1]
  G7071_05035 [QIK74887.1]
CBM50+CBM50
  G7071_09770 [QIK75688.1]
CBM50+GH23
  G7071_16875 [QIK76854.1]
CBM51+CBM51
  G7071_12280 [QIK76090.1]
CBM96+GHnc
  G7071_01365 [QIK74285.1]

The entry described above is Nocardioides piscis HDW12A.